Pathway: Pantothenate and CoA biosynthesis - Chitinophaga horti
KEGG pathway chor00770
Organism: Chitinophaga horti (Prokaryotes > Bacteria > Bacteroidota > Chitinophaga)
Genes are placed on KEGG's reference pathway by orthology. The organism may not use every step.
Only part of this genome's gene assignments is listed here.
Class: Metabolism > Metabolism of cofactors and vitamins

Pantothenate biosynthesis, valine/L-aspartate => pantothenate (module M00119, complete in this genome):
(1) L-Valine <=> 3-Methyl-2-oxobutanoic acid. L-Valine + 2-Oxoglutarate <=> 3-Methyl-2-oxobutanoic acid + L-Glutamate (R01214, EC 2.6.1.42). Catalysed by branched-chain amino acid aminotransferase: MKQ68_00040, MKQ68_00945, MKQ68_02290.
(2) 3-Methyl-2-oxobutanoic acid => 2-Dehydropantoate. 5,10-Methylenetetrahydrofolate + 3-Methyl-2-oxobutanoic acid + H2O <=> Tetrahydrofolate + 2-Dehydropantoate (R01226, EC 2.1.2.11). Catalysed by 3-methyl-2-oxobutanoate hydroxymethyltransferase: panB (MKQ68_09110).
(3) 2-Dehydropantoate <=> (R)-Pantoate. (R)-Pantoate + NADP+ <=> 2-Dehydropantoate + NADPH + H+ (R02472, EC 1.1.1.169). Catalysed by 2-dehydropantoate 2-reductase: MKQ68_11735.
(4) New starting compound: L-Aspartate => beta-Alanine. L-Aspartate <=> beta-Alanine + CO2 (R00489, EC 4.1.1.11). Catalysed by aspartate 1-decarboxylase: MKQ68_09090.
(5) (R)-Pantoate + beta-Alanine => Pantothenate. ATP + (R)-Pantoate + beta-Alanine <=> AMP + Diphosphate + Pantothenate (R02473, EC 6.3.2.1). Catalysed by pantoate--beta-alanine ligase: panC (MKQ68_09085).

Coenzyme A biosynthesis, pantothenate => CoA (module M00120, complete in this genome):
(1) Pantothenate => D-4'-Phosphopantothenate. ATP + Pantothenate <=> ADP + D-4'-Phosphopantothenate (R03018, EC 2.7.1.33). Catalysed by type III pantothenate kinase: MKQ68_20975.
(2) D-4'-Phosphopantothenate => (R)-4'-Phosphopantothenoyl-L-cysteine. CTP + D-4'-Phosphopantothenate + L-Cysteine <=> CMP + Diphosphate + (R)-4'-Phosphopantothenoyl-L-cysteine (R04231, EC 6.3.2.5). Catalysed by phosphopantothenoylcysteine decarboxylase / phosphopantothenate---cysteine ligase: coaBC (MKQ68_00015).
(3) (R)-4'-Phosphopantothenoyl-L-cysteine => Pantetheine 4'-phosphate. (R)-4'-Phosphopantothenoyl-L-cysteine <=> Pantetheine 4'-phosphate + CO2 (R03269, EC 4.1.1.36). Catalysed by phosphopantothenoylcysteine decarboxylase / phosphopantothenate---cysteine ligase: coaBC.
(4) Pantetheine 4'-phosphate <=> Dephospho-CoA. ATP + Pantetheine 4'-phosphate <=> Diphosphate + Dephospho-CoA (R03035, EC 2.7.7.3). Catalysed by pantetheine-phosphate adenylyltransferase: coaD (MKQ68_04015).
(5) Dephospho-CoA => CoA. ATP + Dephospho-CoA <=> ADP + CoA (R00130, EC 2.7.1.24). Catalysed by dephospho-CoA kinase: coaE (MKQ68_03925).

Further reactions:
  3-Aminopropanal => beta-Alanine. 3-Aminopropanal + NAD+ + H2O <=> beta-Alanine + NADH + H+ (R00904, EC 1.2.1.3). Catalysed by aldehyde dehydrogenase (NAD+): MKQ68_00750.
  CoA + Apo-[acyl-carrier protein] => Acyl-carrier protein + Adenosine 3',5'-bisphosphate. CoA + Apo-[acyl-carrier protein] <=> Adenosine 3',5'-bisphosphate + Acyl-carrier protein (R01625, EC 2.7.8.7). Catalysed by holo-[acyl-carrier protein] synthase: acpS (MKQ68_02150).
  Acyl-carrier protein => Pantetheine 4'-phosphate + Apo-[acyl-carrier protein]. Acyl-carrier protein + H2O <=> Pantetheine 4'-phosphate + Apo-[acyl-carrier protein] (R01623, EC 3.1.4.14). Catalysed by acyl carrier protein phosphodiesterase: MKQ68_20875.
  Pyruvate => (S)-2-Acetolactate. (S)-2-Acetolactate + CO2 <=> 2 Pyruvate (R00226, EC 2.2.1.6). Catalysed by acetolactate synthase I/II/III large subunit: ilvB (MKQ68_02300); acetolactate synthase I/III small subunit: ilvN (MKQ68_02305).
  (S)-2-Acetolactate => (R)-2,3-Dihydroxy-3-methylbutanoate. (R)-2,3-Dihydroxy-3-methylbutanoate + NADP+ <=> (S)-2-Acetolactate + NADPH + H+ (R04439, EC 1.1.1.86). Catalysed by ketol-acid reductoisomerase: ilvC (MKQ68_02310).
  (R)-2,3-Dihydroxy-3-methylbutanoate => 3-Methyl-2-oxobutanoic acid. (R)-2,3-Dihydroxy-3-methylbutanoate <=> 3-Methyl-2-oxobutanoic acid + H2O (R04441, EC 4.2.1.9). Catalysed by dihydroxy-acid dehydratase: ilvD (MKQ68_02295).
  Pantetheine => Pantetheine 4'-phosphate. ATP + Pantetheine <=> ADP + Pantetheine 4'-phosphate (R02971, EC 2.7.1.33). Catalysed by type III pantothenate kinase: MKQ68_20975.
  N-((R)-Pantothenoyl)-L-cysteine => (R)-4'-Phosphopantothenoyl-L-cysteine. ATP + N-((R)-Pantothenoyl)-L-cysteine <=> ADP + (R)-4'-Phosphopantothenoyl-L-cysteine (R04391, EC 2.7.1.33). Catalysed by type III pantothenate kinase: MKQ68_20975.

Modules complete in this genome:
  Valine/isoleucine biosynthesis, pyruvate => valine / 2-oxobutanoate => isoleucine (M00019)
  Pantothenate biosynthesis, valine/L-aspartate => pantothenate (M00119)
  Coenzyme A biosynthesis, pantothenate => CoA (M00120)
